# Glycine, serine and threonine metabolism - Ereboglobus luteus
KEGG pathway elut00260
Organism: Ereboglobus luteus (Prokaryotes > Bacteria > Verrucomicrobiota > Ereboglobus)
Derived from the reference map by orthology, which does not show that the pathway is active here.
Class: Metabolism > Amino acid metabolism

Serine is derived from 3-phospho-D-glycerate, an intermediate of glycolysis, and glycine is derived from serine. Threonine is an essential amino acid, which animals cannot synthesize. In bacteria and plants, threonine is derived from aspartate.

## Threonine biosynthesis, aspartate => homoserine => threonine (module M00018, complete in this genome)
1. L-Aspartate => 4-Phospho-L-aspartate. ATP + L-Aspartate <=> ADP + 4-Phospho-L-aspartate (R00480, EC 2.7.2.4). Catalysed by aspartate kinase: CKA38_01925.
2. 4-Phospho-L-aspartate => L-Aspartate 4-semialdehyde. L-Aspartate 4-semialdehyde + Orthophosphate + NADP+ <=> 4-Phospho-L-aspartate + NADPH + H+ (R02291, EC 1.2.1.11). Catalysed by aspartate-semialdehyde dehydrogenase: CKA38_11370.
3. L-Aspartate 4-semialdehyde <=> L-Homoserine. L-Homoserine + NAD+ <=> L-Aspartate 4-semialdehyde + NADH + H+ (R01773, EC 1.1.1.3). Catalysed by homoserine dehydrogenase: CKA38_12225. Alternatively: L-Homoserine + NADP+ <=> L-Aspartate 4-semialdehyde + NADPH + H+ (R01775, EC 1.1.1.3). Catalysed by homoserine dehydrogenase: CKA38_12225.
4. L-Homoserine => O-Phospho-L-homoserine. ATP + L-Homoserine <=> ADP + O-Phospho-L-homoserine (R01771, EC 2.7.1.39). Catalysed by phosphoserine / homoserine phosphotransferase: CKA38_04570.
5. O-Phospho-L-homoserine => L-Threonine. O-Phospho-L-homoserine + H2O <=> L-Threonine + Orthophosphate (R01466, EC 4.2.3.1). Catalysed by threonine synthase: CKA38_01915.

## Glycine cleavage system (module M00621, complete in this genome)
1. Glycine + Lipoylprotein <=> [Protein]-S8-aminomethyldihydrolipoyllysine + CO2 (R03425, EC 1.4.4.2). Catalysed by glycine cleavage system P protein (glycine dehydrogenase): gcvP (CKA38_02380).
2. [Protein]-S8-aminomethyldihydrolipoyllysine + Tetrahydrofolate <=> Dihydrolipoylprotein + 5,10-Methylenetetrahydrofolate + Ammonia (R04125, EC 2.1.2.10). Catalysed by glycine cleavage system T protein (aminomethyltransferase): gcvT (CKA38_12410).
3. Dihydrolipoylprotein => Lipoylprotein. Dihydrolipoylprotein + NAD+ <=> Lipoylprotein + NADH + H+ (R03815, EC 1.8.1.4). Catalysed by dihydrolipoyl dehydrogenase: lpdA (CKA38_00155), lpdA (CKA38_07545).
4. From the substrate of step 2: Glycine + Tetrahydrofolate => Ammonia + 5,10-Methylenetetrahydrofolate. Glycine + Tetrahydrofolate + NAD+ <=> 5,10-Methylenetetrahydrofolate + Ammonia + CO2 + NADH + H+ (R01221, EC 1.4.1.27). Catalysed by glycine cleavage system P protein (glycine dehydrogenase): gcvP; dihydrolipoyl dehydrogenase: lpdA; glycine cleavage system T protein (aminomethyltransferase): gcvT; glycine cleavage system H protein: gcvH (CKA38_12415).

## Serine biosynthesis, glycerate-3P => serine (module M00020, partly present)
1. 3-Phospho-D-glycerate <=> 3-Phosphonooxypyruvate. 3-Phospho-D-glycerate + NAD+ <=> 3-Phosphonooxypyruvate + NADH + H+ (R01513, EC 1.1.1.95). Catalysed by D-3-phosphoglycerate dehydrogenase / 2-oxoglutarate reductase: CKA38_06750, CKA38_09460.
2. 3-Phosphonooxypyruvate <=> O-Phospho-L-serine. Reaction R04173. No gene is listed for this step.
3. O-Phospho-L-serine => L-Serine. O-Phospho-L-serine + H2O <=> L-Serine + Orthophosphate (R00582, EC 3.1.3.3). Catalysed by phosphoserine / homoserine phosphotransferase: CKA38_04570.

## Further reactions
- Glycine <=> L-Serine. 5,10-Methylenetetrahydrofolate + Glycine + H2O <=> Tetrahydrofolate + L-Serine (R00945, EC 2.1.2.1). Catalysed by glycine hydroxymethyltransferase: CKA38_11440.
- L-Threonine <=> Glycine. L-Threonine <=> Glycine + Acetaldehyde (R00751, EC 4.1.2.48). Catalysed by threonine aldolase: CKA38_08045.
- Glycine <=> L-Allothreonine. L-Allothreonine <=> Glycine + Acetaldehyde (R06171, EC 4.1.2.48). Catalysed by threonine aldolase: CKA38_08045.
- L-Serine => Phosphatidylserine. CDP-diacylglycerol + L-Serine <=> CMP + Phosphatidylserine (R01800, EC 2.7.8.8). Catalysed by CDP-diacylglycerol---serine O-phosphatidyltransferase: pssA (CKA38_05005).
- L-Serine => L-Tryptophan. L-Serine + Indoleglycerol phosphate <=> L-Tryptophan + D-Glyceraldehyde 3-phosphate + H2O (R02722, EC 4.2.1.20). Catalysed by tryptophan synthase beta chain: trpB (CKA38_09305).
- D-Glycerate => 2-Phospho-D-glycerate. D-Glycerate + ATP <=> 2-Phospho-D-glycerate + ADP (R08572, EC 2.7.1.165). Catalysed by glycerate 2-kinase: CKA38_07010.
- 2-Phospho-D-glycerate <=> 3-Phospho-D-glycerate (R01518, EC 5.4.2.11, 5.4.2.12). Catalysed by 2,3-bisphosphoglycerate-dependent phosphoglycerate mutase: gpmA (CKA38_00900); 2,3-bisphosphoglycerate-independent phosphoglycerate mutase: CKA38_09410.

## Compounds on the reference map, across all species
CO2; Ammonia; Pyruvate; Glycine; Glyoxylate; L-Aspartate; L-Serine; L-Tryptophan; L-Cysteine; Tetrahydrofolate; 2-Oxobutanoate; Choline; 5,10-Methylenetetrahydrofolate; Hydroxypyruvate; L-Threonine; 3-Phospho-D-glycerate; Sarcosine; D-Glycerate; L-Homoserine; Creatine; 5-Aminolevulinate; L-Aspartate 4-semialdehyde; Methylglyoxal; Betaine aldehyde; Guanidinoacetate; 2-Phospho-D-glycerate; Betaine; D-Serine; 1,3-Diaminopropane; O-Phospho-L-serine; N,N-Dimethylglycine; O-Phospho-L-homoserine; [Protein]-S8-aminomethyldihydrolipoyllysine; Aminoacetone; Lipoylprotein; L-Cystathionine; Phosphatidylserine; Dihydrolipoylprotein; 4-Phospho-L-aspartate; (R)-1-Aminopropan-2-ol; 3-Phosphonooxypyruvate; L-2,4-Diaminobutanoate; L-2-Amino-3-oxobutanoic acid; L-Allothreonine; Ectoine; N(gamma)-Acetyldiaminobutyrate; 5-Hydroxyectoine; N(alpha)-Acetyl-L-2,4-diaminobutyrate

## Modules complete in this genome
- Threonine biosynthesis, aspartate => homoserine => threonine (M00018)
- Glycine cleavage system (M00621)

## Related pathways
- Glycolysis / Gluconeogenesis; Citrate cycle (TCA cycle); Purine metabolism; Alanine, aspartate and glutamate metabolism; Cysteine and methionine metabolism; Valine, leucine and isoleucine biosynthesis; Lysine biosynthesis; Arginine and proline metabolism; Cyanoamino acid metabolism; D-Amino acid metabolism; Glycerophospholipid metabolism; Sphingolipid metabolism; Pyruvate metabolism; Glyoxylate and dicarboxylate metabolism; Propanoate metabolism; Methane metabolism; Porphyrin metabolism; Sulfur metabolism
